Purine nucleoside salvage in Flavimaricola marinus

Class: Purine metabolism. Proteins placed by automatic annotation (unreviewed entries).

Other members. Genes: punA (LOM8899_00168, A0A238L8M3)
